Citrate cycle (TCA cycle) - Pseudoliparis swirei (Mariana hadal snailfish)
KEGG pathway pswi00020
Organism: Pseudoliparis swirei (Mariana hadal snailfish) (Eukaryotes > Animals > Fishes > other Teleostei)
Genes are placed on KEGG's reference pathway by orthology. The organism may not use every step.
Class: Metabolism > Carbohydrate metabolism

The citrate cycle (TCA cycle, Krebs cycle) is an important aerobic pathway for the final steps of the oxidation of carbohydrates and fatty acids. The cycle starts with acetyl-CoA, the activated form of acetate, derived from glycolysis and pyruvate oxidation for carbohydrates and from beta oxidation of fatty acids. The two-carbon acetyl group in acetyl-CoA is transferred to the four-carbon compound of oxaloacetate to form the six-carbon compound of citrate. In a series of reactions two carbons in citrate are oxidized to CO2 and the reaction pathway supplies NADH for use in the oxidative phosphorylation and other metabolic processes. The pathway also supplies important precursor metabolites including 2-oxoglutarate. At the end of the cycle the remaining four-carbon part is transformed back to oxaloacetate. According to the genome sequence data, many organisms seem to lack genes for the full cycle, but contain genes for specific segments.

## Citrate cycle, first carbon oxidation, oxaloacetate => 2-oxoglutarate (module M00010, complete in this genome)
Step 1: Oxaloacetate + Acetyl-CoA <=> Citrate. Citrate + CoA <=> Acetyl-CoA + H2O + Oxaloacetate (R00351, EC 2.3.3.1). Catalysed by citrate synthase: cs (130200175).
Step 2: Citrate <=> Isocitrate. Citrate <=> cis-Aconitate + H2O (R01325, EC 4.2.1.3). Catalysed by aconitate hydratase: 130188962, aco1 (130212070). Then: Isocitrate <=> cis-Aconitate + H2O (R01900, EC 4.2.1.3). Catalysed by aconitate hydratase: 130188962, aco1. Alternatively: Citrate <=> Isocitrate (R01324, EC 4.2.1.3). Catalysed by aconitate hydratase: 130188962, aco1.
Step 3: Isocitrate => 2-Oxoglutarate. Isocitrate + NADP+ <=> Oxalosuccinate + NADPH + H+ (R01899, EC 1.1.1.42). Catalysed by isocitrate dehydrogenase: idh2 (130195134), idh1 (130207684). Then: Oxalosuccinate <=> 2-Oxoglutarate + CO2 (R00268, EC 1.1.1.42). Catalysed by isocitrate dehydrogenase: idh2, idh1. Alternatively: Isocitrate + NADP+ <=> 2-Oxoglutarate + CO2 + NADPH + H+ (R00267, EC 1.1.1.42). Catalysed by isocitrate dehydrogenase: idh2, idh1. Alternatively: Isocitrate + NAD+ <=> 2-Oxoglutarate + CO2 + NADH + H+ (R00709, EC 1.1.1.41). Catalysed by isocitrate dehydrogenase (NAD+): 130192903, idh3a (130195152), idh3b (130208785), idh3g (130199486), 130199840.

## Pyruvate oxidation, pyruvate => acetyl-CoA (module M00307, complete in this genome)
Step 1: Pyruvate + Thiamin diphosphate => 2-(alpha-Hydroxyethyl)thiamine diphosphate. Pyruvate + Thiamin diphosphate <=> 2-(alpha-Hydroxyethyl)thiamine diphosphate + CO2 (R00014, EC 1.2.4.1). Catalysed by pyruvate dehydrogenase E1 component subunit alpha: pdha1a (130191829), pdha1b (130206033); pyruvate dehydrogenase E1 component subunit beta: pdhb (130208296).
Step 2: 2-(alpha-Hydroxyethyl)thiamine diphosphate + Enzyme N6-(lipoyl)lysine <=> [Dihydrolipoyllysine-residue acetyltransferase] S-acetyldihydrolipoyllysine + Thiamin diphosphate (R03270, EC 1.2.4.1). Catalysed by pyruvate dehydrogenase E1 component subunit alpha: pdha1a, pdha1b; pyruvate dehydrogenase E1 component subunit beta: pdhb.
Step 3: [Dihydrolipoyllysine-residue acetyltransferase] S-acetyldihydrolipoyllysine <=> Acetyl-CoA + Enzyme N6-(dihydrolipoyl)lysine. Acetyl-CoA + Enzyme N6-(dihydrolipoyl)lysine <=> CoA + [Dihydrolipoyllysine-residue acetyltransferase] S-acetyldihydrolipoyllysine (R02569, EC 2.3.1.12). Catalysed by pyruvate dehydrogenase E2 component (dihydrolipoyllysine-residue acetyltransferase): dlat (130191780).
* Alternative to steps 1-3: Pyruvate => Acetyl-CoA. Pyruvate + CoA + NAD+ <=> Acetyl-CoA + CO2 + NADH + H+ (R00209, EC 1.2.1.104). Catalysed by pyruvate dehydrogenase E1 component subunit alpha: pdha1a, pdha1b; pyruvate dehydrogenase E1 component subunit beta: pdhb; dihydrolipoyl dehydrogenase: dldh (130195269); pyruvate dehydrogenase E2 component (dihydrolipoyllysine-residue acetyltransferase): dlat.
Step 4: Enzyme N6-(dihydrolipoyl)lysine <=> Enzyme N6-(lipoyl)lysine. Enzyme N6-(dihydrolipoyl)lysine + NAD+ <=> Enzyme N6-(lipoyl)lysine + NADH + H+ (R07618, EC 1.8.1.4). Catalysed by dihydrolipoyl dehydrogenase: dldh.

## Citrate cycle (TCA cycle, Krebs cycle) (module M00009, partly present)
Step 1: Acetyl-CoA + Oxaloacetate <=> Citrate. Reaction R00351 (cs), as in step 1 of module M00010.
Step 2: Citrate <=> Isocitrate. Reaction R01325 (130188962, aco1), as in step 2 of module M00010. Then: Reaction R01900 (130188962, aco1), as in step 2 of module M00010. Alternatively: Reaction R01324 (130188962, aco1), as in step 2 of module M00010.
Step 3: Isocitrate => 2-Oxoglutarate. Reaction R01899 (idh2, idh1), as in step 3 of module M00010. Then: Reaction R00268 (idh2, idh1), as in step 3 of module M00010. Alternatively: Reaction R00267 (idh2, idh1), as in step 3 of module M00010. Alternatively: Reaction R00709 (130192903, idh3a, idh3b, idh3g, 130199840), as in step 3 of module M00010.
Step 4: 2-Oxoglutarate + Enzyme N6-(lipoyl)lysine => [Dihydrolipoyllysine-residue succinyltransferase] S-succinyldihydrolipoyllysine. 2-Oxoglutarate + Thiamin diphosphate <=> 3-Carboxy-1-hydroxypropyl-ThPP + CO2 (R00621, EC 1.2.4.2). Catalysed by 2-oxoglutarate dehydrogenase E1 component: ogdha (130196421), ogdhb (130204918). Then: 3-Carboxy-1-hydroxypropyl-ThPP + Enzyme N6-(lipoyl)lysine <=> [Dihydrolipoyllysine-residue succinyltransferase] S-succinyldihydrolipoyllysine + Thiamin diphosphate (R03316, EC 1.2.4.2). Catalysed by 2-oxoglutarate dehydrogenase E1 component: ogdha, ogdhb. Alternatively: 2-Oxoglutarate + Enzyme N6-(lipoyl)lysine <=> [Dihydrolipoyllysine-residue succinyltransferase] S-succinyldihydrolipoyllysine + CO2 (R01700, EC 1.2.4.2). Catalysed by 2-oxoglutarate dehydrogenase E1 component: ogdha, ogdhb.
Step 5: [Dihydrolipoyllysine-residue succinyltransferase] S-succinyldihydrolipoyllysine <=> Succinyl-CoA + Enzyme N6-(dihydrolipoyl)lysine. Succinyl-CoA + Enzyme N6-(dihydrolipoyl)lysine <=> CoA + [Dihydrolipoyllysine-residue succinyltransferase] S-succinyldihydrolipoyllysine (R02570, EC 2.3.1.61). Catalysed by 2-oxoglutarate dehydrogenase E2 component (dihydrolipoamide succinyltransferase): dlst (130201424), 130202823.
Step 6: Enzyme N6-(dihydrolipoyl)lysine <=> Enzyme N6-(lipoyl)lysine. Reaction R07618 (dldh), as in step 4 of module M00307.
Step 7: Succinyl-CoA <=> Succinate. GTP + Succinate + CoA <=> GDP + Orthophosphate + Succinyl-CoA (R00432, EC 6.2.1.4). Catalysed by succinyl-CoA synthetase alpha subunit: suclg1 (130190687); succinyl-CoA synthetase beta subunit: suclg2 (130208792), sucla2 (130204954). Alternatively: ITP + Succinate + CoA <=> IDP + Orthophosphate + Succinyl-CoA (R00727, EC 6.2.1.4). Catalysed by succinyl-CoA synthetase alpha subunit: suclg1; succinyl-CoA synthetase beta subunit: suclg2, sucla2.
Step 8: Succinate <=> Fumarate. Quinone + Succinate <=> Hydroquinone + Fumarate (R02164, EC 1.3.5.1). Catalysed by succinate dehydrogenase (ubiquinone) flavoprotein subunit: sdha (130212828); succinate dehydrogenase (ubiquinone) iron-sulfur subunit: sdhb (130208148), 130199713; succinate dehydrogenase (ubiquinone) membrane anchor subunit: sdhdb (130210687).
Step 9: Fumarate <=> (S)-Malate. (S)-Malate <=> Fumarate + H2O (R01082, EC 4.2.1.2). Catalysed by fumarate hydratase, class II: fh (130191557).
Step 10: (S)-Malate <=> Oxaloacetate. (S)-Malate + NAD+ <=> Oxaloacetate + NADH + H+ (R00342, EC 1.1.1.37). Catalysed by malate dehydrogenase: 130189560; malate dehydrogenase: mdh2 (130191624).

## Further reactions
* Acetyl-CoA + Oxaloacetate <=> Citrate. ATP + Citrate + CoA <=> ADP + Orthophosphate + Acetyl-CoA + Oxaloacetate (R00352, EC 2.3.3.8). Catalysed by ATP citrate (pro-S)-lyase: aclya (130188611), aclyb (130204157).
* Oxaloacetate => Phosphoenolpyruvate. GTP + Oxaloacetate <=> GDP + Phosphoenolpyruvate + CO2 (R00431, EC 4.1.1.32). Catalysed by phosphoenolpyruvate carboxykinase (GTP): pck2 (130206179), pck1 (130208361).
* Oxaloacetate => Phosphoenolpyruvate. ITP + Oxaloacetate <=> IDP + Phosphoenolpyruvate + CO2 (R00726, EC 4.1.1.32). Catalysed by phosphoenolpyruvate carboxykinase (GTP): pck2, pck1.
* Pyruvate => Oxaloacetate. ATP + Pyruvate + HCO3- <=> ADP + Orthophosphate + Oxaloacetate (R00344, EC 6.4.1.1). Catalysed by pyruvate carboxylase: pcxb (130211597).

## Compounds on the reference map, across all species
Pyruvate; Acetyl-CoA; 2-Oxoglutarate; Oxaloacetate; Succinate; Thiamin diphosphate; Phosphoenolpyruvate; Succinyl-CoA; Fumarate; (S)-Malate; Citrate; Isocitrate; cis-Aconitate; 2-(alpha-Hydroxyethyl)thiamine diphosphate; Oxalosuccinate; 3-Carboxy-1-hydroxypropyl-ThPP; Enzyme N6-(lipoyl)lysine; Enzyme N6-(dihydrolipoyl)lysine; [Dihydrolipoyllysine-residue succinyltransferase] S-succinyldihydrolipoyllysine; [Dihydrolipoyllysine-residue acetyltransferase] S-acetyldihydrolipoyllysine

## Modules complete in this genome
* Citrate cycle, first carbon oxidation, oxaloacetate => 2-oxoglutarate (M00010)
* Gluconeogenesis, oxaloacetate => fructose-6P (M00003)
* Pyruvate oxidation, pyruvate => acetyl-CoA (M00307)

## Related pathways
* Glycolysis / Gluconeogenesis; Ascorbate and aldarate metabolism; Fatty acid biosynthesis; Fatty acid elongation; Fatty acid degradation; Oxidative phosphorylation; Arginine biosynthesis; Alanine, aspartate and glutamate metabolism; Valine, leucine and isoleucine degradation; Tyrosine metabolism; D-Amino acid metabolism; Glyoxylate and dicarboxylate metabolism
